A KEGG organism pathway
Organism: Brucella abortus 2308 (Prokaryotes > Bacteria > Alphaproteobacteria > Brucella)
The steps and any description are KEGG's general ones. This genome's genes are matched to them by orthology.

[Reactions]
L-Selenocysteine => L-Alanine + Hydrogen selenide. L-Selenocysteine + Reduced acceptor <=> Hydrogen selenide + L-Alanine + Acceptor (R03599, EC 4.4.1.16). Catalysed by cysteine desulfurase / selenocysteine lyase: BAB1_0951.
Selenate => Adenylyl selenate. ATP + Selenate <=> Diphosphate + Adenylyl selenate (R04929, EC 2.7.7.4). Catalysed by bifunctional enzyme CysN/CysC: BAB1_0194; sulfate adenylyltransferase subunit 2: BAB1_0193.
L-Selenocystathionine => Selenohomocysteine. L-Selenocystathionine + H2O <=> Selenohomocysteine + Ammonia + Pyruvate (R04941, EC 4.4.1.13). Catalysed by cysteine-S-conjugate beta-lyase: BAB1_0760.
Selenohomocysteine => L-Selenomethionine. Selenohomocysteine + 5-Methyltetrahydropteroyltri-L-glutamate <=> L-Selenomethionine + Tetrahydropteroyltri-L-glutamate (R09365, EC 2.1.1.13). Catalysed by 5-methyltetrahydrofolate--homocysteine methyltransferase: BAB1_0188.
L-Selenomethionine => Methaneselenol. L-Selenomethionine + H2O <=> Methaneselenol + Ammonia + 2-Oxobutanoate (R04770, EC 4.4.1.11). Catalysed by methionine-gamma-lyase: BAB1_1966.
L-Selenomethionine => Selenomethionyl-tRNA(Met). ATP + L-Selenomethionine + tRNA(Met) <=> AMP + Diphosphate + Selenomethionyl-tRNA(Met) (R04773, EC 6.1.1.10). Catalysed by methionyl-tRNA synthetase: metG (BAB1_1014).
Selenite => Hydrogen selenide. Hydrogen selenide + 3 NADP+ + 3 H2O <=> Selenite + 3 NADPH + 5 H+ (R03596, EC 1.8.1.9). Catalysed by thioredoxin reductase (NADPH): trxB (BAB1_1518).
Methylselenic acid => Methaneselenol. 2 NADPH + 2 H+ + Methylselenic acid <=> 2 NADP+ + 2 H2O + Methaneselenol (R09372, EC 1.8.1.9). Catalysed by thioredoxin reductase (NADPH): trxB.

This pathway is Selenocompound metabolism - Brucella abortus 2308.
KEGG pathway bmf00450
Class: Metabolism > Metabolism of other amino acids
